One subsystem of EMBL GEMs Bacillus aurantiacus DSM 18675, a genome-scale metabolic model of Bacillus aurantiacus DSM 18675: 11 reactions and 14 genes.
The model file names no subsystems; reactions are grouped by the subsystem or pathway that their identifiers have in BiGG, VMH, KEGG or MetaCyc, so a group may be only a fragment of its pathway.

- Cys-Gly + H2O -> L-Cysteine + Glycine in the cytosol. Alanyl aminopeptidase (cys-gly) (EC 3.4.13.18), encoded by WP_026689113.1 or WP_026689354.1 or WP_084405541.1.
- O-Acetyl-L-serine + Reduced thioredoxin + Thiosulfate <-> Acetate + L-Cysteine + H+ + Sulfite + Oxidized thioredoxin in the cytosol. Cysteine synthase  Thiosulfate (EC 2.5.1.47, 2.5.1.49, 4.2.99.8), encoded by WP_026688671.1.
- L-Cysteine + H2O -> Hydrogen sulfide + Ammonium + Pyruvate in the cytosol. Cysteine Desulfhydrase (EC 4.4.1.8), encoded by WP_026691409.1 or WP_035186040.1.
- O-Acetyl-L-serine + Hydrogen sulfide -> Acetate + L-Cysteine + H+ in the cytosol. Cysteine synthase (EC 2.5.1.65), encoded by WP_026690123.1 or WP_026690722.1 or WP_035186574.1.
- L-Cysteine -> L-Alanine + Sulfur in the cytosol. Cysteine desulfurase, encoded by WP_026689113.1.
- O-Acetyl-L-serine + Hydrogen sulfide -> Acetate + L-Cysteine in the cytosol. Cysteine synthase (EC 2.5.1.47, 2.5.1.65), encoded by WP_026688671.1.
- H2O + Adenosine 3',5'-bisphosphate -> AMP + Phosphate in the cytosol. 3',5'-bisphosphate nucleotidase (EC 3.1.3.7), no gene assigned.
- ATP + GTP + H2O + Sulfate -> Adenosine 5'-phosphosulfate + GDP + Phosphate + Diphosphate in the cytosol. Sulfate adenyltransferase (EC 2.7.7.4), encoded by WP_026688627.1.
- Adenosine 5'-phosphosulfate + ATP -> ADP + H+ + 3'-Phosphoadenylyl sulfate in the cytosol. Adenylyl-sulfate kinase (EC 2.7.1.25), encoded by WP_026691514.1.
- Acetyl-CoA + L-Serine <-> O-Acetyl-L-serine + CoA in the cytosol. Serine O-acetyltransferase (EC 2.3.1.30), encoded by WP_026688647.1.
- O-Acetyl-L-serine + Thiosulfate -> Acetate + S-Sulfo-L-cysteine in the cytosol. O-acetyl-L-serine sulfhydrylase (EC 2.5.1.47), encoded by WP_026688671.1 or WP_026689710.1 or WP_026689900.1.

Subsystem: Cysteine Metabolism